# Sulfur metabolism - Devosia rhizoryzae
KEGG pathway drh00920
Organism: Devosia rhizoryzae (Prokaryotes > Bacteria > Alphaproteobacteria > Devosia)
The steps and any description are KEGG's general ones. This genome's genes are matched to them by orthology.
Class: Metabolism > Energy metabolism

Sulfur is an essential element for life and the metabolism of organic sulfur compounds plays an important role in the global sulfur cycle. Sulfur occurs in various oxidation states ranging from +6 in sulfate to -2 in sulfide (H2S). Sulfate reduction can occur in both an energy consuming assimilatory pathway and an energy producing dissimilatory pathway. The assimilatory pathway, which is found in a wide range of organisms, produces reduced sulfur compounds for the biosynthesis of S-containing amino acids and does not lead to direct excretion of sulfide. In the dissimilatory pathway, which is restricted to obligatory anaerobic bacterial and archaeal lineages, sulfate (or sulfur) is the terminal electron acceptor of the respiratory chain producing large quantities of inorganic sulfide. Both pathways start from the activation of sulfate by reaction with ATP to form adenylyl sulfate (APS). In the assimilatory pathway APS is converted to 3'-phosphoadenylyl sulfate (PAPS) and then reduced to sulfite, and sulfite is further reduced to sulfide by the assimilatory sulfite reductase. In the dissimilatory pathway APS is directly reduced to sulfite, and sulfite is further reduced to sulfide by the dissimilatory sulfite reductase. The capacity for oxidation of sulfur is quite widespread among bacteria and archaea, comprising phototrophs and chemolithoautotrophs. The SOX (sulfur-oxidation) system is a well-known sulfur oxidation pathway and is found in both photosynthetic and non-photosynthetic sulfur-oxidizing bacteria. Green sulfur bacteria and purple sulfur bacteria carry out anoxygenic photosynthesis with reduced sulfur compounds such as sulfide and elemental sulfur, as well as thiosulfate (in some species with the SOX system), as the electron donor for photoautotrophic growth. In some chemolithoautotrophic sulfur oxidizers (such as Thiobacillus denitrificans), it has been suggested that dissimilatory sulfur reduction enzymes operate in the reverse direction, forming a sulfur oxidation pathway from sulfite to APS and then to sulfate.

[Cysteine biosynthesis, serine => cysteine (module M00021, complete in this genome)]
(1) L-Serine => O-Acetyl-L-serine. L-Serine + Acetyl-CoA <=> O-Acetyl-L-serine + CoA (R00586, EC 2.3.1.30). Catalysed by serine O-acetyltransferase: cysE (JI748_04960).
(2) O-Acetyl-L-serine + Hydrogen sulfide => L-Cysteine. O-Acetyl-L-serine + Hydrogen sulfide <=> L-Cysteine + Acetate (R00897, EC 2.5.1.47). Catalysed by cysteine synthase: JI748_07590.

[Assimilatory sulfate reduction, sulfate => H2S (module M00176, partly present)]
(1) Sulfate <=> Adenylyl sulfate. ATP + Sulfate <=> Diphosphate + Adenylyl sulfate (R00529, EC 2.7.7.4). Catalysed by bifunctional enzyme CysN/CysC: cysN (JI748_05265); sulfate adenylyltransferase subunit 2: cysD (JI748_05260).
(2) Adenylyl sulfate => 3'-Phosphoadenylyl sulfate. ATP + Adenylyl sulfate <=> ADP + 3'-Phosphoadenylyl sulfate (R00509, EC 2.7.1.25). Catalysed by bifunctional enzyme CysN/CysC: cysN.
(3) 3'-Phosphoadenylyl sulfate => Sulfite. Thioredoxin + 3'-Phosphoadenylyl sulfate <=> Thioredoxin disulfide + Sulfite + Adenosine 3',5'-bisphosphate (R02021, EC 1.8.4.8). Catalysed by phosphoadenosine phosphosulfate reductase: JI748_04390.
(4) Sulfite <=> Hydrogen sulfide. Hydrogen sulfide + 3 NADP+ + 3 H2O <=> Sulfite + 3 NADPH + 3 H+ (R00858, EC 1.8.1.2). Catalysed by sulfite reductase (NADPH) hemoprotein beta-component: JI748_04385.

[Further reactions]
  Thiosulfate => Sulfate. Thiosulfate + 5 H2O + 8 Ferricytochrome c <=> 2 Sulfate + 8 Ferrocytochrome c + 10 H+ (R10151). Catalysed by L-cysteine S-thiosulfotransferase: soxA (JI748_16460); L-cysteine S-thiosulfotransferase: soxX (JI748_16475); sulfur-oxidizing protein SoxY: JI748_16470; sulfur-oxidizing protein SoxZ: soxZ (JI748_16465).
  Hydrogen sulfide => Sulfur. Hydrogen sulfide + 2 Ferricytochrome c <=> Sulfur + 2 Ferrocytochrome c + 2 H+ (R09499, EC 1.8.2.3). Catalysed by sulfide dehydrogenase [flavocytochrome c] flavoprotein chain: JI748_16480; cytochrome subunit of sulfide dehydrogenase: JI748_16485.
  3'-Phosphoadenylyl sulfate => Adenylyl sulfate. 3'-Phosphoadenylyl sulfate + H2O <=> Adenylyl sulfate + Orthophosphate (R00508, EC 3.1.3.7). Catalysed by 3'(2'), 5'-bisphosphate nucleotidase: cysQ (JI748_08670).
  O-Succinyl-L-homoserine + Hydrogen sulfide => Succinate + L-Homocysteine. O-Succinyl-L-homoserine + Hydrogen sulfide <=> L-Homocysteine + Succinate (R01288, EC 2.5.1.-). Catalysed by O-succinylhomoserine sulfhydrylase: metZ (JI748_12630).
  Thiosulfate => Sulfite. Thiosulfate + Cyanide ion <=> Sulfite + Thiocyanate (R01931, EC 2.8.1.1). Catalysed by thiosulfate/3-mercaptopyruvate sulfurtransferase: sseA (JI748_01980), JI748_12095, JI748_12110.
  L-Homoserine => O-Succinyl-L-homoserine. Succinyl-CoA + L-Homoserine <=> CoA + O-Succinyl-L-homoserine (R01777, EC 2.3.1.46). Catalysed by homoserine O-succinyltransferase/O-acetyltransferase: JI748_04420.
  Alkanesulfonate => Sulfite. Alkanesulfonate + Reduced FMN + Oxygen <=> Aldehyde + FMN + Sulfite + H2O (R07210, EC 1.14.14.5). Catalysed by alkanesulfonate monooxygenase: ssuD (JI748_12010).
  Methanesulfonic acid => Sulfite. Methanesulfonic acid + Reduced FMN + Oxygen <=> FMN + Sulfite + H2O + Formaldehyde (R10206, EC 1.14.14.34, 1.14.14.5). Catalysed by alkanesulfonate monooxygenase: ssuD.

[Other genes on the map]
  JI748_05630: sulfate ABC transporter substrate-binding protein [K02048]
  JI748_03595: sulfate ABC transporter substrate-binding protein [K23163]
  cysT (JI748_03605): sulfate ABC transporter permease subunit CysT [K02046]
  cysT (JI748_05625): sulfate ABC transporter permease subunit CysT [K02046]
  cysW (JI748_03610): sulfate ABC transporter permease subunit CysW [K02047]
  cysW (JI748_05620): sulfate ABC transporter permease subunit CysW [K02047]
  JI748_03615: sulfate/molybdate ABC transporter ATP-binding protein [K02045; EC 7.3.2.3]
  tauA (JI748_12025): taurine ABC transporter substrate-binding protein [K15551]
  JI748_12015: ABC transporter permease subunit [K15552]
  JI748_12020: ATP-binding cassette domain-containing protein [K10831; EC 7.6.2.7]

[Compounds on the reference map, across all species]
Acetate; Succinate; 3'-Phosphoadenylyl sulfate; Adenosine 3',5'-bisphosphate; Sulfate; L-Serine; Acetaldehyde; Sulfur; Sulfite; L-Cysteine; L-Homocysteine; Adenylyl sulfate; Taurine; L-Homoserine; Hydrogen sulfide; Thiosulfate; Methanethiol; Dimethyl sulfide; O-Acetyl-L-serine; O-Succinyl-L-homoserine; Trithionate; Tetrathionate; 2-(Methylthio)ethanesulfonate; S,S-Dimethyl-beta-propiothetin; 3-(Methylthio)propanoate; Dimethyl sulfone; Dimethyl sulfoxide; Methanesulfonic acid; Alkanesulfonate; S-Sulfanylglutathione; Polysulfide; 3-(Methylthio)propanoyl-CoA; 3-(Methylthio)acryloyl-CoA; Protein-trisulfide

[Modules complete in this genome]
  Cysteine biosynthesis, serine => cysteine (M00021)
  Sulfide oxidation, sulfide => sulfur (M00985)

[Related pathways]
  Glycine, serine and threonine metabolism; Cysteine and methionine metabolism; Methane metabolism; Carbon fixation pathways in prokaryotes
